Lipoprotein biosynthesis (diacylglyceryl transfer) in Rubellimicrobium thermophilum DSM 16684

Class: Protein modification. Proteins placed by automatic annotation (unreviewed entries).

Member: phosphatidylglycerol--prolipoprotein diacylglyceryl transferase (EC 2.5.1.145). Genes: lgt (ruthe_02631, S9QW47)
  L-cysteinyl-[prolipoprotein] + a 1,2-diacyl-sn-glycero-3-phospho-(1'-sn-glycerol) = an S-1,2-diacyl-sn-glyceryl-L-cysteinyl-[prolipoprotein] + sn-glycerol 1-phosphate + H(+) [RHEA:56712]
